Biosynthesis of enediyne antibiotics - Streptomyces violaceoruber
KEGG pathway svu01059
Organism: Streptomyces violaceoruber (Prokaryotes > Bacteria > Actinomycetota > Streptomyces)
Derived from the reference map by orthology, which does not show that the pathway is active here.
Class: Metabolism > Metabolism of terpenoids and polyketides

Enediyne natural products are potent antitumor antibiotics produced by a variety of Actinomycetes. Enediyne has a unique structure consisting of three building blocks: aromatic, sugar and enediyne core. The enediyne core contains two acetylenic groups conjugated to a double bond in a 9- or 10-membered ring, and it is synthesized by an iterative type I polyketide synthase and other tailoring proteins. The 10-membered enediyne such as calicheamicin also contains an allylic trisulfide group, which acts as a trigger for diradical formation. This diagram shows the biosynthesis of C-1027, maduropeptin, neocarzinostatin, kedarcidin and calicheamicin. Some aromatic moieties are synthesized via iterative type I polyketide synthases, and others are derived from chorismate and aromatic amino acids such as tyrosine and azatyrosine. Finally, the aromatic and sugar building blocks are attached to the enediyne core by acyltransferases, condensation enzymes and glucosyltransferases.

## Reactions
2-Hydroxy-5-methyl-1-naphthoate => 2,7-Dihydroxy-5-methyl-1-naphthoate. 2-Hydroxy-5-methyl-1-naphthoate + 2 Reduced ferredoxin + 2 H+ + Oxygen <=> 2,7-Dihydroxy-5-methyl-1-naphthoate + 2 Oxidized ferredoxin + H2O (R10796, EC 1.14.15.31). Catalysed by 2-hydroxy-5-methyl-1-naphthoate 7-hydroxylase: B1H20_02120, B1H20_02150, B1H20_20375, B1H20_31005.
NDP-2-amino-4-oxo-2,6-dideoxy-D-galactose <=> NDP-2-amino-2,6-dideoxy-D-galactose (R11433). Catalysed by NDP-hexose 4-ketoreductase: B1H20_24260.

## Other genes on the map
B1H20_10710: epoxide hydrolase [K21159]
B1H20_18495: hydrolase [K21159]
B1H20_21985: epoxide hydrolase [K21159]
